EMBL GEMs Labrenzia alexandrii DFL 11: Citric Acid Cycle
Organism: Labrenzia alexandrii DFL 11
9 reactions and 13 genes.
The model file names no subsystems; reactions are grouped by the subsystem or pathway that their identifiers have in BiGG, VMH, KEGG or MetaCyc, so a group may be only a fragment of its pathway.

1. Oxoglutarate dehydrogenase (dihydrolipoamide S-succinyltransferase), EC 2.3.1.61
   CoA + S Succinyldihydrolipoamide -> Succinyl-CoA + Dihydrolipoamide  (cytosol)
   Genes: WP_008190526.1

2. Succinyl-CoA synthetase (ADP-forming), EC 6.2.1.5
   ATP + CoA + Succinate <-> ADP + Phosphate + Succinyl-CoA  (cytosol)
   Genes: WP_008193162.1 and WP_040451332.1

3. Fumarase, EC 4.2.1.2
   Fumarate + H2O <-> L-Malate  (cytosol)
   Genes: WP_008191559.1 or WP_008192229.1

4. Malate dehydrogenase, EC 1.1.1.37
   L-Malate + NAD+ <-> H+ + NADH + Oxaloacetate  (cytosol)
   Genes: WP_008189596.1

5. Citrate synthase, EC 2.3.3.3
   Acetyl-CoA + H2O + Oxaloacetate -> Citrate + CoA + H+  (cytosol)
   Genes: WP_008189202.1 or WP_008189707.1 or WP_008194576.1

6. Aconitase, EC 4.2.1.3
   Citrate <-> Isocitrate  (cytosol)
   Genes: WP_008194801.1 or WP_008195505.1

7. Aconitase (half-reaction B, Isocitrate hydro-lyase), EC 4.2.1.3
   Cis-Aconitate + H2O <-> Isocitrate  (cytosol)
   Genes: WP_008194801.1 or WP_008195505.1

8. Isocitrate dehydrogenase (NADP), EC 1.1.1.42
   Isocitrate + NADP+ <-> 2-Oxoglutarate + CO2 + NADPH  (cytosol)
   Genes: WP_008196764.1 or WP_040450798.1

9. Aconitase (half-reaction A, Citrate hydro-lyase), EC 4.2.1.3
   Citrate <-> Cis-Aconitate + H2O  (cytosol)
   Genes: WP_008194801.1 or WP_008195505.1

Genes: WP_008194801.1, WP_008195505.1, WP_008190526.1, WP_008189202.1, WP_008189707.1, WP_008194576.1, WP_008191559.1, WP_008192229.1, WP_008196764.1, WP_040450798.1, WP_008189596.1, WP_008193162.1, WP_040451332.1